DUMP biosynthesis in Paenibacillus spiritus

Class: Pyrimidine metabolism. Proteins placed by automatic annotation (unreviewed entries).

Sub-pathway: dUMP from dCTP (dUTP route)
Step 2 of 2: dUTP diphosphatase (EC 3.6.1.23). Genes: dut (F4V43_05680, A0A5J5GFA1)
  dUTP + H2O = dUMP + diphosphate + H(+) [RHEA:10248]
